Cell Envelope Biosynthesis in Acholeplasma brassicae O502
Subsystem of EMBL GEMs Acholeplasma brassicae O502, a genome-scale metabolic model of Acholeplasma brassicae O502. It holds 66 reactions and 12 genes.
The model file names no subsystems; reactions are grouped by the subsystem or pathway that their identifiers have in BiGG, VMH, KEGG or MetaCyc, so a group may be only a fragment of its pathway.

1. 3-oxoacyl-[acyl-carrier-protein] reductase (n-C4:0) (3OAR40), EC 1.1.1.100
   Acetoacetyl-ACP + H+ + NADPH <-> (3R)-3-Hydroxyacyl-[acyl-carrier protein] + NADP+  (cytosol)
   Genes: WP_030004248.1 or WP_030005430.1

2. 3-hydroxyacyl-[acyl-carrier-protein] dehydratase (n-C4:0) (3HAD40), EC 4.2.1.58
   (3R)-3-Hydroxyacyl-[acyl-carrier protein] -> But-2-enoyl-[acyl-carrier protein] + H2O  (cytosol)
   Genes: WP_030004250.1

3. Enoyl-[acyl-carrier-protein] reductase (NADH) (n-C4:0) (EAR40x), EC 2.3.1.-
   But-2-enoyl-[acyl-carrier protein] + H+ + NADH -> Butyryl-ACP (n-C4:0ACP) + NAD+  (cytosol)
   Genes: WP_030004246.1

4. 3-oxoacyl-[acyl-carrier-protein] synthase (n-C6:0) (3OAS60), EC 2.3.1.86
   Butyryl-ACP (n-C4:0ACP) + H+ + Malonyl-[acyl-carrier protein] -> 3-Oxohexanoyl-[acyl-carrier protein] + Acyl carrier protein + CO2  (cytosol)
   Genes: WP_030004249.1 or WP_030004815.1

5. 3-oxoacyl-[acyl-carrier-protein] reductase (n-C6:0) (3OAR60), EC 2.3.1.86
   3-Oxohexanoyl-[acyl-carrier protein] + H+ + NADPH <-> (R)-3-Hydroxyhexanoyl-[acyl-carrier protein] + NADP+  (cytosol)
   Genes: WP_030004248.1 or WP_030005430.1

6. 3-hydroxyacyl-[acyl-carrier-protein] dehydratase (n-C6:0) (3HAD60), EC 4.2.1.59
   (R)-3-Hydroxyhexanoyl-[acyl-carrier protein] -> H2O + Trans-Hex-2-enoyl-[acyl-carrier protein]  (cytosol)
   Genes: WP_030004250.1

7. Enoyl-[acyl-carrier-protein] reductase (NADH) (n-C6:0) (EAR60x), EC 2.3.1.-
   H+ + NADH + Trans-Hex-2-enoyl-[acyl-carrier protein] -> Hexanoyl-ACP (n-C6:0ACP) + NAD+  (cytosol)
   Genes: WP_030004246.1

8. 3-oxoacyl-[acyl-carrier-protein] synthase (n-C8:0) (3OAS80), EC 2.3.1.86
   H+ + Hexanoyl-ACP (n-C6:0ACP) + Malonyl-[acyl-carrier protein] -> 3-Oxooctanoyl-[acyl-carrier protein] + Acyl carrier protein + CO2  (cytosol)
   Genes: WP_030004249.1 or WP_030004815.1

9. 3-oxoacyl-[acyl-carrier-protein] reductase (n-C8:0) (3OAR80), EC 2.3.1.86
   3-Oxooctanoyl-[acyl-carrier protein] + H+ + NADPH <-> (R)-3-Hydroxyoctanoyl-[acyl-carrier protein] + NADP+  (cytosol)
   Genes: WP_030004248.1 or WP_030005430.1

10. 3-hydroxyacyl-[acyl-carrier-protein] dehydratase (n-C8:0) (3HAD80), EC 4.2.1.59
   (R)-3-Hydroxyoctanoyl-[acyl-carrier protein] -> H2O + Trans-Oct-2-enoyl-[acyl-carrier protein]  (cytosol)
   Genes: WP_030004250.1

11. Enoyl-[acyl-carrier-protein] reductase (NADH) (n-C8:0) (EAR80x), EC 2.3.1.-
   H+ + NADH + Trans-Oct-2-enoyl-[acyl-carrier protein] -> NAD+ + Octanoyl-ACP (n-C8:0ACP)  (cytosol)
   Genes: WP_030004246.1

12. 3-oxoacyl-[acyl-carrier-protein] synthase (n-C10:0) (3OAS100), EC 2.3.1.86
   H+ + Malonyl-[acyl-carrier protein] + Octanoyl-ACP (n-C8:0ACP) -> 3-Oxodecanoyl-[acyl-carrier protein] + Acyl carrier protein + CO2  (cytosol)
   Genes: WP_030004249.1 or WP_030004815.1

13. 3-oxoacyl-[acyl-carrier-protein] reductase (n-C10:0) (3OAR100), EC 2.3.1.86
   3-Oxodecanoyl-[acyl-carrier protein] + H+ + NADPH <-> (R)-3-Hydroxydecanoyl-[acyl-carrier protein] + NADP+  (cytosol)
   Genes: WP_030004248.1 or WP_030005430.1

14. 3-hydroxyacyl-[acyl-carrier-protein] dehydratase (n-C10:0) (3HAD100), EC 4.2.1.59
   (R)-3-Hydroxydecanoyl-[acyl-carrier protein] -> H2O + Trans-Dec-2-enoyl-[acyl-carrier protein]  (cytosol)
   Genes: WP_030004250.1

15. Enoyl-[acyl-carrier-protein] reductase (NADH) (n-C10:0) (EAR100x), EC 2.3.1.-
   H+ + NADH + Trans-Dec-2-enoyl-[acyl-carrier protein] -> Decanoyl-ACP (n-C10:0ACP) + NAD+  (cytosol)
   Genes: WP_030004246.1

16. 3-oxoacyl-[acyl-carrier-protein] synthase (n-C12:0) (3OAS120), EC 2.3.1.86
   Decanoyl-ACP (n-C10:0ACP) + H+ + Malonyl-[acyl-carrier protein] -> 3-Oxododecanoyl-[acyl-carrier protein] + Acyl carrier protein + CO2  (cytosol)
   Genes: WP_030004249.1 or WP_030004815.1

17. 3-oxoacyl-[acyl-carrier-protein] reductase (n-C12:0) (3OAR120), EC 2.3.1.86
   3-Oxododecanoyl-[acyl-carrier protein] + H+ + NADPH <-> (R)-3-Hydroxydodecanoyl-[acyl-carrier protein] + NADP+  (cytosol)
   Genes: WP_030004248.1 or WP_030005430.1

18. 3-hydroxyacyl-[acyl-carrier-protein] dehydratase (n-C12:0) (3HAD120), EC 4.2.1.59
   (R)-3-Hydroxydodecanoyl-[acyl-carrier protein] -> H2O + Trans-Dodec-2-enoyl-[acyl-carrier protein]  (cytosol)
   Genes: WP_030004250.1

19. Enoyl-[acyl-carrier-protein] reductase (NADH) (n-C12:0) (EAR120x), EC 2.3.1.-
   H+ + NADH + Trans-Dodec-2-enoyl-[acyl-carrier protein] -> Dodecanoyl-ACP (n-C12:0ACP) + NAD+  (cytosol)
   Genes: WP_030004246.1

20. 3-oxoacyl-[acyl-carrier-protein] synthase (n-C14:0) (3OAS140), EC 2.3.1.86
   Dodecanoyl-ACP (n-C12:0ACP) + H+ + Malonyl-[acyl-carrier protein] -> 3-Oxotetradecanoyl-[acyl-carrier protein] + Acyl carrier protein + CO2  (cytosol)
   Genes: WP_030004249.1 or WP_030004815.1

21. 3-oxoacyl-[acyl-carrier-protein] reductase (n-C14:0) (3OAR140), EC 2.3.1.86
   3-Oxotetradecanoyl-[acyl-carrier protein] + H+ + NADPH <-> (R)-3-Hydroxytetradecanoyl-[acyl-carrier protein] + NADP+  (cytosol)
   Genes: WP_030004248.1 or WP_030005430.1

22. 3-hydroxyacyl-[acyl-carrier-protein] dehydratase (n-C14:0) (3HAD140), EC 4.2.1.59
   (R)-3-Hydroxytetradecanoyl-[acyl-carrier protein] -> H2O + Trans-Tetradec-2-enoyl-[acyl-carrier protein]  (cytosol)
   Genes: WP_030004250.1

23. Enoyl-[acyl-carrier-protein] reductase (NADH) (n-C14:0) (EAR140x), EC 2.3.1.-
   H+ + NADH + Trans-Tetradec-2-enoyl-[acyl-carrier protein] -> Myristoyl-ACP (n-C14:0ACP) + NAD+  (cytosol)
   Genes: WP_030004246.1

24. 3-oxoacyl-[acyl-carrier-protein] synthase (n-C16:0) (3OAS160), EC 2.3.1.86
   H+ + Malonyl-[acyl-carrier protein] + Myristoyl-ACP (n-C14:0ACP) -> 3-Oxohexadecanoyl-[acyl-carrier protein] + Acyl carrier protein + CO2  (cytosol)
   Genes: WP_030004249.1 or WP_030004815.1

25. 3-oxoacyl-[acyl-carrier-protein] reductase (n-C16:0) (3OAR160), EC 2.3.1.86
   3-Oxohexadecanoyl-[acyl-carrier protein] + H+ + NADPH <-> R-3-hydroxypalmitoyl-[acyl-carrier protein] + NADP+  (cytosol)
   Genes: WP_030004248.1 or WP_030005430.1

26. 3-hydroxyacyl-[acyl-carrier-protein] dehydratase (n-C16:0) (3HAD160), EC 4.2.1.59
   R-3-hydroxypalmitoyl-[acyl-carrier protein] -> H2O + Trans-Hexadec-2-enoyl-[acyl-carrier protein]  (cytosol)
   Genes: WP_030004250.1

27. Enoyl-[acyl-carrier-protein] reductase (NADH) (n-C16:0) (EAR160x), EC 1.3.1.9
   H+ + NADH + Trans-Hexadec-2-enoyl-[acyl-carrier protein] -> NAD+ + Palmitoyl-ACP (n-C16:0ACP)  (cytosol)
   Genes: WP_030004246.1

28. 3-oxoacyl-[acyl-carrier-protein] synthase (n-C18:0) (3OAS180), EC 2.3.1.41
   H+ + Malonyl-[acyl-carrier protein] + Palmitoyl-ACP (n-C16:0ACP) -> 3-Oxooctadecanoyl-[acyl-carrier protein] + Acyl carrier protein + CO2  (cytosol)
   Genes: WP_030004249.1 or WP_030004815.1

29. 3-oxoacyl-[acyl-carrier-protein] reductase (n-C18:0) (3OAR180), EC 1.1.1.100
   3-Oxooctadecanoyl-[acyl-carrier protein] + H+ + NADPH <-> (R)-3-Hydroxyoctadecanoyl-[acyl-carrier protein] + NADP+  (cytosol)
   Genes: WP_030004248.1 or WP_030005430.1

30. 3-hydroxyacyl-[acyl-carrier-protein] dehydratase (n-C18:0) (3HAD180), EC 4.2.1.61
   (R)-3-Hydroxyoctadecanoyl-[acyl-carrier protein] -> H2O + Trans-octadec-2-enoyl-[acyl-carrier protein]  (cytosol)
   Genes: WP_030004250.1

31. Enoyl-[acyl-carrier-protein] reductase (NADH) (n-C18:0) (EAR180x), EC 1.3.1.9
   H+ + NADH + Trans-octadec-2-enoyl-[acyl-carrier protein] -> NAD+ + Octadecanoyl-ACP (n-C18:0ACP)  (cytosol)
   Genes: WP_030004246.1

32. Acyl-[acyl-carrier-protein] synthetase (n-C14:0) (AACPS1), EC 6.2.1.20
   Acyl carrier protein + ATP + Tetradecanoate (n-C14:0) -> AMP + Myristoyl-ACP (n-C14:0ACP) + Diphosphate  (cytosol)

33. Acyl-[acyl-carrier-protein] synthetase  (n-C14:1) (AACPS2), EC 6.2.1.20
   Acyl carrier protein + ATP + Tetradecenoate (n-C14:1) -> AMP + Diphosphate + Cis-tetradec-7-enoyl-[acyl-carrier protein] (n-C14:1)  (cytosol)

34. 3-oxoacyl-[acyl-carrier-protein] synthase (n-C16:1) (3OAS161), EC 2.3.1.41
   H+ + Malonyl-[acyl-carrier protein] + Cis-tetradec-7-enoyl-[acyl-carrier protein] (n-C14:1) -> 3-oxo-cis-palm-9-eoyl-[acyl-carrier protein] + Acyl carrier protein + CO2  (cytosol)
   Genes: WP_030004249.1 or WP_030004815.1

35. 3-oxoacyl-[acyl-carrier-protein] reductase (n-C16:1) (3OAR161), EC 1.1.1.100
   3-oxo-cis-palm-9-eoyl-[acyl-carrier protein] + H+ + NADPH -> (R)-3-hydroxy-cis-palm-9-eoyl-[acyl-carrier protein] + NADP+  (cytosol)
   Genes: WP_030004248.1 or WP_030005430.1

36. 3-hydroxyacyl-[acyl-carrier-protein] dehydratase (n-C16:1) (3HAD161), EC 4.2.1.61
   (R)-3-hydroxy-cis-palm-9-eoyl-[acyl-carrier protein] -> H2O + Trans-3-cis-9-palmitoleoyl-[acyl-carrier protein]  (cytosol)
   Genes: WP_030004250.1

37. Enoyl-[acyl-carrier-protein] reductase (NADH) (n-C16:1) (EAR161x), EC 1.3.1.9
   H+ + NADH + Trans-3-cis-9-palmitoleoyl-[acyl-carrier protein] -> Cis-hexadec-9-enoyl-[acyl-carrier protein] (n-C16:1) + NAD+  (cytosol)
   Genes: WP_030004246.1

38. 3-oxoacyl-[acyl-carrier-protein] synthase (n-C18:1) (3OAS181), EC 2.3.1.179
   H+ + Cis-hexadec-9-enoyl-[acyl-carrier protein] (n-C16:1) + Malonyl-[acyl-carrier protein] -> 3-oxo-cis-vacc-11-enoyl-[acyl-carrier protein] + Acyl carrier protein + CO2  (cytosol)
   Genes: WP_030004249.1 or WP_030004815.1

39. 3-oxoacyl-[acyl-carrier-protein] reductase (n-C18:1) (3OAR181), EC 1.1.1.100
   3-oxo-cis-vacc-11-enoyl-[acyl-carrier protein] + H+ + NADPH -> (R)-3-hydroxy-cis-vacc-11-enoyl-[acyl-carrier protein] + NADP+  (cytosol)
   Genes: WP_030004248.1 or WP_030005430.1

40. 3-hydroxyacyl-[acyl-carrier-protein] dehydratase (n-C18:1) (3HAD181), EC 4.2.1.61
   (R)-3-hydroxy-cis-vacc-11-enoyl-[acyl-carrier protein] -> H2O + Trans-3-cis-11-vacceoyl-[acyl-carrier protein]  (cytosol)
   Genes: WP_030004250.1

41. Enoyl-[acyl-carrier-protein] reductase (NADH) (n-C18:1) (EAR181x), EC 1.3.1.9
   H+ + NADH + Trans-3-cis-11-vacceoyl-[acyl-carrier protein] -> NAD+ + Cis-octadec-11-enoyl-[acyl-carrier protein] (n-C18:1)  (cytosol)
   Genes: WP_030004246.1

42. Acyl-[acyl-carrier-protein] synthetase  (n-C16:0) (AACPS3), EC 6.2.1.20
   Acyl carrier protein + ATP + Hexadecanoate (n-C16:0) -> AMP + Palmitoyl-ACP (n-C16:0ACP) + Diphosphate  (cytosol)

43. Acyl-[acyl-carrier-protein] synthetase  (n-C16:1) (AACPS4)
   Acyl carrier protein + ATP + Hexadecenoate (n-C16:1) -> AMP + Cis-hexadec-9-enoyl-[acyl-carrier protein] (n-C16:1) + Diphosphate  (cytosol)

44. Acyl-[acyl-carrier-protein] synthetase  (n-C18:1) (AACPS5)
   Acyl carrier protein + ATP + Octadecenoate (n-C18:1) -> AMP + Cis-octadec-11-enoyl-[acyl-carrier protein] (n-C18:1) + Diphosphate  (cytosol)

45. Acyl-[acyl-carrier-protein] synthetase  (n-C12:0) (AACPS7), EC 6.2.1.
   Acyl carrier protein + ATP + Dodecanoate (n-C12:0) -> AMP + Dodecanoyl-ACP (n-C12:0ACP) + Diphosphate  (cytosol)

46. Trans-2-decenoyl-ACP isomerase (T2DECAI)
   Trans-Dec-2-enoyl-[acyl-carrier protein] <-> Cis-dec-3-enoyl-[acyl-carrier protein] (n-C10:1)  (cytosol)

47. 3-oxoacyl-[acyl-carrier-protein] synthase (n-C12:1) (3OAS121), EC 2.3.1.41
   Cis-dec-3-enoyl-[acyl-carrier protein] (n-C10:1) + H+ + Malonyl-[acyl-carrier protein] -> 3-oxo-cis-dodec-5-enoyl-[acyl-carrier protein] + Acyl carrier protein + CO2  (cytosol)
   Genes: WP_030004249.1 or WP_030004815.1

48. 3-oxoacyl-[acyl-carrier-protein] reductase (n-C12:1) (3OAR121), EC 1.1.1.100
   3-oxo-cis-dodec-5-enoyl-[acyl-carrier protein] + H+ + NADPH -> (R)-3-hydroxy-cis-dodec-5-enoyl-[acyl-carrier protein] + NADP+  (cytosol)
   Genes: WP_030004248.1 or WP_030005430.1

49. 3-hydroxyacyl-[acyl-carrier-protein] dehydratase (n-C12:1) (3HAD121), EC 4.2.1.61
   (R)-3-hydroxy-cis-dodec-5-enoyl-[acyl-carrier protein] -> H2O + Trans-3-cis-5-dodecenoyl-[acyl-carrier protein]  (cytosol)
   Genes: WP_030004250.1

50. Enoyl-[acyl-carrier-protein] reductase (NADH) (n-C12:1) (EAR121x), EC 1.3.1.9
   H+ + NADH + Trans-3-cis-5-dodecenoyl-[acyl-carrier protein] -> Cis-dodec-5-enoyl-[acyl-carrier protein] (n-C12:1) + NAD+  (cytosol)
   Genes: WP_030004246.1

51. 3-oxoacyl-[acyl-carrier-protein] synthase (n-C14:1) (3OAS141), EC 2.3.1.41
   Cis-dodec-5-enoyl-[acyl-carrier protein] (n-C12:1) + H+ + Malonyl-[acyl-carrier protein] -> 3-oxo-cis-myristol-7-eoyl-[acyl-carrier protein] + Acyl carrier protein + CO2  (cytosol)
   Genes: WP_030004249.1 or WP_030004815.1

52. 3-oxoacyl-[acyl-carrier-protein] reductase (n-C14:1) (3OAR141), EC 1.1.1.100
   3-oxo-cis-myristol-7-eoyl-[acyl-carrier protein] + H+ + NADPH -> (R)-3-hydroxy-cis-myristol-7-eoyl-[acyl-carrier protein] + NADP+  (cytosol)
   Genes: WP_030004248.1 or WP_030005430.1

53. 3-hydroxyacyl-[acyl-carrier-protein] dehydratase (n-C14:1) (3HAD141), EC 4.2.1.61
   (R)-3-hydroxy-cis-myristol-7-eoyl-[acyl-carrier protein] -> H2O + Trans-3-cis-7-myristoleoyl-[acyl-carrier protein]  (cytosol)
   Genes: WP_030004250.1

54. Enoyl-[acyl-carrier-protein] reductase (NADH) (n-C14:1) (EAR141x), EC 1.3.1.9
   H+ + NADH + Trans-3-cis-7-myristoleoyl-[acyl-carrier protein] -> NAD+ + Cis-tetradec-7-enoyl-[acyl-carrier protein] (n-C14:1)  (cytosol)
   Genes: WP_030004246.1

55. Fatty-acid-CoA ligase (tetradecenoate transport via vectoral Co-A coupling) (FACOAL141t2pp)
   ATP [cytosol] + CoA [cytosol] + H+ [periplasm] + Tetradecenoate (n-C14:1) [periplasm] -> AMP [cytosol] + H+ [cytosol] + Diphosphate [cytosol] + Tetradecenoyl-CoA (n-C14:1CoA) [cytosol]

56. Fatty-acid-CoA thioesterase (tetradecenoate) (FACOAE141)
   H2O + Tetradecenoyl-CoA (n-C14:1CoA) -> CoA + H+ + Tetradecenoate (n-C14:1)  (cytosol)

57. Fatty-acid-CoA ligase (hexadecenoate transport via vectoral Co-A coupling) (FACOAL161t2pp)
   ATP [cytosol] + CoA [cytosol] + H+ [periplasm] + Hexadecenoate (n-C16:1) [periplasm] -> AMP [cytosol] + H+ [cytosol] + Hexadecenoyl-CoA (n-C16:1CoA) [cytosol] + Diphosphate [cytosol]

58. Fatty-acid-CoA thioesterase (hexadecenoate) (FACOAE161)
   H2O + Hexadecenoyl-CoA (n-C16:1CoA) -> CoA + H+ + Hexadecenoate (n-C16:1)  (cytosol)

59. Glucosamine-1-phosphate N-acetyltransferase (G1PACT), EC 2.3.1.157
   Acetyl-CoA + D-Glucosamine 1-phosphate -> N-Acetyl-D-glucosamine 1-phosphate + CoA + H+  (cytosol)
   Genes: WP_030003927.1

60. UDP-N-acetylglucosamine diphosphorylase (UAGDP), EC 2.7.7.23
   N-Acetyl-D-glucosamine 1-phosphate + H+ + UTP -> Diphosphate + UDP-N-acetyl-D-glucosamine  (cytosol)
   Genes: WP_030003927.1

61. UTP-glucose-1-phosphate uridylyltransferase (irreversible) (GALUi), EC 2.7.7.9
   D-Glucose 1-phosphate + H+ + UTP -> Diphosphate + UDPglucose  (cytosol)
   Genes: WP_030004755.1

62. Glutamine-fructose-6-phosphate transaminase (GF6PTA), EC 2.6.1.16
   D-Fructose 6-phosphate + L-Glutamine -> D-Glucosamine 6-phosphate + L-Glutamate  (cytosol)
   Genes: WP_030003925.1

63. Phosphoglucosamine mutase (PGAMT), EC 5.4.2.10
   D-Glucosamine 1-phosphate <-> D-Glucosamine 6-phosphate  (cytosol)
   Genes: WP_030003926.1

64. Myo-inositol 1-phosphatase (MI1PP), EC 3.1.3.25
   H2O + 1D-myo-Inositol 1-phosphate -> Myo-Inositol + Phosphate  (cytosol)
   Genes: WP_030004045.1

65. PBP substrate translocator (UAAGMDt)
   Undecaprenyl-diphospho-N-acetylmuramoyl-(N-acetylglucosamine)-L-ala-D-glu-meso-2,6-diaminopimeloyl-D-ala-D-ala [cytosol] <-> Undecaprenyl-diphospho-N-acetylmuramoyl-(N-acetylglucosamine)-L-ala-D-glu-meso-2,6-diaminopimeloyl-D-ala-D-ala [extracellular space]

66. Undecaprenyl-diphosphatase (periplasm) (UDCPDPex)
   H2O + Undecaprenyl diphosphate -> H+ + Phosphate + Undecaprenyl phosphate  (extracellular space)
   Genes: WP_030004714.1